# Polyamine metabolism > cadaverine biosynthesis > lysine decarboxylase

Organism: Hordeum vulgare
Source: MapMan bin assignment (PLAZA 5.0)

Genes assigned to this bin (1):
- Horvu_MOREX_5H01G722600

Identifier: 8.3.1
Parent bin: Polyamine metabolism > cadaverine biosynthesis
